A KEGG organism pathway
Organism: Weissella hellenica (Prokaryotes > Bacteria > Bacilli > Weissella)
Derived from the reference map by orthology, which does not show that the pathway is active here.

Reaction sequence 1:
1) Pantothenate => D-4'-Phosphopantothenate. ATP + Pantothenate <=> ADP + D-4'-Phosphopantothenate (R03018, EC 2.7.1.33). Catalysed by type I pantothenate kinase: EFA59_03430.
2) D-4'-Phosphopantothenate => (R)-4'-Phosphopantothenoyl-L-cysteine. CTP + D-4'-Phosphopantothenate + L-Cysteine <=> CMP + Diphosphate + (R)-4'-Phosphopantothenoyl-L-cysteine (R04231, EC 6.3.2.5). Catalysed by phosphopantothenoylcysteine decarboxylase / phosphopantothenate---cysteine ligase: coaBC (EFA59_05775).
3) (R)-4'-Phosphopantothenoyl-L-cysteine => Pantetheine 4'-phosphate. (R)-4'-Phosphopantothenoyl-L-cysteine <=> Pantetheine 4'-phosphate + CO2 (R03269, EC 4.1.1.36). Catalysed by phosphopantothenoylcysteine decarboxylase / phosphopantothenate---cysteine ligase: coaBC.
4) Pantetheine 4'-phosphate <=> Dephospho-CoA. ATP + Pantetheine 4'-phosphate <=> Diphosphate + Dephospho-CoA (R03035, EC 2.7.7.3). Catalysed by pantetheine-phosphate adenylyltransferase: EFA59_05155.
5) Dephospho-CoA => CoA. ATP + Dephospho-CoA <=> ADP + CoA (R00130, EC 2.7.1.24). Catalysed by dephospho-CoA kinase: EFA59_04640.

Further reactions:
- 2-Dehydropantoate <=> (R)-Pantoate. (R)-Pantoate + NADP+ <=> 2-Dehydropantoate + NADPH + H+ (R02472, EC 1.1.1.169). Catalysed by 2-dehydropantoate 2-reductase: EFA59_09100.
- L-Valine <=> 3-Methyl-2-oxobutanoic acid. L-Valine + 2-Oxoglutarate <=> 3-Methyl-2-oxobutanoic acid + L-Glutamate (R01214, EC 2.6.1.42). Catalysed by branched-chain amino acid aminotransferase: EFA59_00830.
- Pyruvate => (S)-2-Acetolactate. (S)-2-Acetolactate + CO2 <=> 2 Pyruvate (R00226, EC 2.2.1.6). Catalysed by acetolactate synthase I/II/III large subunit: alsS (EFA59_07290).
- Pantetheine => Pantetheine 4'-phosphate. ATP + Pantetheine <=> ADP + Pantetheine 4'-phosphate (R02971, EC 2.7.1.33). Catalysed by type I pantothenate kinase: EFA59_03430.
- N-((R)-Pantothenoyl)-L-cysteine => (R)-4'-Phosphopantothenoyl-L-cysteine. ATP + N-((R)-Pantothenoyl)-L-cysteine <=> ADP + (R)-4'-Phosphopantothenoyl-L-cysteine (R04391, EC 2.7.1.33). Catalysed by type I pantothenate kinase: EFA59_03430.

The pathway described above: Pantothenate and CoA biosynthesis - Weissella hellenica
KEGG pathway whe00770
Class: Metabolism > Metabolism of cofactors and vitamins

Modules complete in this genome:
- Coenzyme A biosynthesis, pantothenate => CoA (M00120)
